Cholesterol biosynthesis III (via desmosterol)

Organism: Leersia perrieri
Source: Plant Reactome R-LPE-1119439; GO: obsolete cholesterol biosynthetic process via desmosterol (GO:0033489)

Inferred computationally, by protein orthology, from the curated rice pathway; names of forms and residue numbers follow that pathway's proteins.

Part of: Fatty acid and lipid metabolism

Steps, following the curated links (steps without a link are placed after those that make their inputs):

(1) 4,4-dimethyl-5alpha-cholesta-8,24-dien-3-beta-ol+NAD(P)H+O2->4alpha-hydroxymethyl-4beta-methyl-5alpha-cholesta-8,24-dien-3beta-ol+NAD(P)++H2O
Equation: 4,4-dimethyl-5alpha-cholesta-8,24-dien-3-beta-ol + NAD(P)H + O2 → 4alpha-hydroxymethyl-4beta-methyl-5alpha-cholesta-8,24-dien-3beta-ol + NAD(P)+ + H2O
Location: cytosol
Where:
  NAD(P)H = any of NADH, NADPH
  NAD(P)+ = any of NAD+, NADP+
Next: step 2

(2) 4alpha-hydroxymethyl-4beta-methyl-5alpha-cholesta-8,24-dien-3beta-ol+NAD(P)H+O2->4alpha-formyl-4beta-methyl-5alpha-cholesta-8,24-dien-3beta-ol+NAD(P)++H2O
Equation: 4alpha-hydroxymethyl-4beta-methyl-5alpha-cholesta-8,24-dien-3beta-ol + O2 + NAD(P)H → 4alpha-formyl-4beta-methyl-5alpha-cholesta-8,24-dien-3beta-ol + NAD(P)+ + 2 H2O
Location: cytosol
Next: step 3

(3) 4alpha-formyl-4beta-methyl-5alpha-cholesta-8,24-dien-3beta-ol+NAD(P)H+O2->4alpha-carboxy-4beta-methyl-5alpha-cholesta-8,24-dien-3beta-ol+NAD(P)++H2O
Equation: 4alpha-formyl-4beta-methyl-5alpha-cholesta-8,24-dien-3beta-ol + NAD(P)H + O2 → 4alpha-carboxy-4beta-methyl-5alpha-cholesta-8,24-dien-3beta-ol + NAD(P)+ + H2O
Location: cytosol
Catalysed by: LPERR11G20500, C-4 methylsterol oxidase activity (EC 1.14.18.9)

(4) 4-alpha-methyl zymosterol+NAD(P)H+O2->4alpha-hydroxymethyl-5alpha-cholesta-8,24-dien-3beta-ol+NAD(P)++H2O
Equation: 4-alpha-methyl zymosterol + NAD(P)H + O2 → 4alpha-hydroxymethyl-5alpha-cholesta-8,24-dien-3beta-ol + NAD(P)+ + H2O
Location: cytosol
Next: step 5

(5) 4alpha-hydroxymethyl-5alpha-cholesta-8,24-dien-3beta-ol+NAD(P)H+O2->4alpha-formyl-5alpha-cholesta-8,24-dien-3beta-ol+NAD(P)++H2O
Equation: 4alpha-hydroxymethyl-5alpha-cholesta-8,24-dien-3beta-ol + NAD(P)H + O2 → 4alpha-formyl-5alpha-cholesta-8,24-dien-3beta-ol + NAD(P)+ + 2 H2O
Location: cytosol
Next: step 6

(6) 4alpha-formyl-5alpha-cholesta-8,24-dien-3beta-ol+NAD(P)H+O2->4alpha-carboxy-5alpha-cholesta-8,24-dien-3beta-ol+NAD(P)++H2O
Equation: 4alpha-formyl-5alpha-cholesta-8,24-dien-3beta-ol + NAD(P)H + O2 → 4alpha-carboxy-5alpha-cholesta-8,24-dien-3beta-ol + NAD(P)+ + H2O
Location: cytosol

(7) Farnesyl-diphosphate farnesyltransferase
Equation: FAPP → PPi + PSQPP
Location: cytosol
Catalysed by: Squalene synthase, obsolete farnesyl-diphosphate farnesyltransferase activity (EC 2.5.1.21)
Where:
  FAPP = 2-trans,6-trans-farnesyl diphosphate(3-)
  PSQPP = presqualene diphosphate
  Squalene synthase = any of LPERR07G05630, LPERR03G32130
Next: step 8

(8) presqualene diphosphate+NAD(P)H->squalene+NAD(P)++diphosphate
Equation: PSQPP + NAD(P)H → SQNE + NAD(P)+ + PPi
Location: cytosol
Catalysed by: Squalene synthase, obsolete farnesyl-diphosphate farnesyltransferase activity (EC 2.5.1.21)
Where:
  SQNE = squalene

(9) zymosterol->5alpha-cholesta-7,24-dien-3beta-ol
Equation: ZSOL → 5alpha-cholesta-7,24-dien-3beta-ol
Location: cytosol
Catalysed by: Homologues of 3-beta-hydroxysteroid-Delta-isomerase (LOC_OS01G01369.1), cholestenol delta-isomerase activity (EC 5.3.3.5)
Where:
  ZSOL = zymosterol
  Homologues of 3-beta-hydroxysteroid-Delta-isomerase (LOC_OS01G01369.1) = any of LPERR01G00200, LPERR01G36290

Genes (5): LPERR01G00200, LPERR01G36290, LPERR03G32130, LPERR07G05630, LPERR11G20500